MapMan bin: Lipid metabolism > phytosterol biosynthesis > phytosterol C4-demethylation complex
Species: Glycine max
Database: MapMan bin assignment (PLAZA 5.0)
Identifier: 5.5.2
Parent bin: Lipid metabolism > phytosterol biosynthesis
Child terms with annotated genes: Lipid metabolism > phytosterol biosynthesis > phytosterol C4-demethylation complex > methylsterol monooxygenase component SMO1 (3); Lipid metabolism > phytosterol biosynthesis > phytosterol C4-demethylation complex > methylsterol monooxygenase component SMO2 (2); Lipid metabolism > phytosterol biosynthesis > phytosterol C4-demethylation complex > 3-beta hydroxysteroid dehydrogenase component CSD (5); Lipid metabolism > phytosterol biosynthesis > phytosterol C4-demethylation complex > sterone ketoreductase component SKR (1); Lipid metabolism > phytosterol biosynthesis > phytosterol C4-demethylation complex > scaffold protein component ERG28 (2)

Lipid metabolism > phytosterol biosynthesis > phytosterol C4-demethylation complex > methylsterol monooxygenase component SMO1 (3):
LOC100785755, LOC100793153, LOC100793785

Lipid metabolism > phytosterol biosynthesis > phytosterol C4-demethylation complex > methylsterol monooxygenase component SMO2 (2):
- LOC100790183 (putative methylsterol monooxygenase DDB_G0269788-like)
- LOC100816716 (putative methylsterol monooxygenase DDB_G0269788-like)

Lipid metabolism > phytosterol biosynthesis > phytosterol C4-demethylation complex > 3-beta hydroxysteroid dehydrogenase component CSD (5):
LOC100799363, LOC100816854, LOC100794808, LOC100814147, LOC100815785

Lipid metabolism > phytosterol biosynthesis > phytosterol C4-demethylation complex > sterone ketoreductase component SKR (1):
- LOC100809416 (NADPH-dependent aldehyde reductase-like protein, chloroplastic)

Lipid metabolism > phytosterol biosynthesis > phytosterol C4-demethylation complex > scaffold protein component ERG28 (2):
LOC100305859, LOC100499807
